Organism: Sphaerochaeta globosa str. Buddy. Proteins placed by automatic annotation (unreviewed entries).

Sub-pathway: L-methionine from S-methyl-5-thio-alpha-D-ribose 1-phosphate
Step 1 of 6: S-methyl-5-thioribose-1-phosphate isomerase (EC 5.3.1.23). Genes: mtnA (SpiBuddy_1944, F0RWY6), mtnA (SpiBuddy_1535, F0RZ79)
  5-(methylsulfanyl)-alpha-D-ribose 1-phosphate = 5-(methylsulfanyl)-D-ribulose 1-phosphate [RHEA:19989]

Pathway: L-methionine biosynthesis via salvage pathway (amino-acid biosynthesis) in Sphaerochaeta globosa str. Buddy.
